AGORA2 Vibrio campbellii ATCC BAA 1116: Fructose and mannose metabolism
Organism: Vibrio campbellii ATCC BAA 1116
7 reactions and 7 genes.

reaction | equation | compartment | EC | gene rule | PMID
D-Fructose 1-Phosphate D-Glyceraldehyde-3-Phosphate-Lyase | D-Fructose 1-phosphate <-> Dihydroxyacetone phosphate + D-Glyceraldehyde | cytosol | 4.1.2.13 | Vibrio_campbellii_ATCC_BAA_1116__.RAST.CDS.2705 | -
Hexokinase (D-Mannose:ATP) | ATP + D-Mannose -> ADP + proton + D-Mannose 6-phosphate | cytosol | 2.7.1.1, 2.7.1.7 | - | -
Mannose-6-Phosphate Isomerase | D-Mannose 6-phosphate <-> D-Fructose 6-phosphate | cytosol | 5.3.1.8 | Vibrio_campbellii_ATCC_BAA_1116__.RAST.CDS.1963 or Vibrio_campbellii_ATCC_BAA_1116__.RAST.CDS.5165 or Vibrio_campbellii_ATCC_BAA_1116__.RAST.CDS.1961 | -
mannitol-1-phosphate 5-dehydrogenase | D-Mannitol 1-phosphate + Nicotinamide adenine dinucleotide <-> D-Fructose 6-phosphate + proton + Nicotinamide adenine dinucleotide - reduced | cytosol | 1.1.1.17 | Vibrio_campbellii_ATCC_BAA_1116__.RAST.CDS.1835 | -
Phosphomannomutase | D-Mannose 1-phosphate <-> D-Mannose 6-phosphate | cytosol | 5.4.2.8 | Vibrio_campbellii_ATCC_BAA_1116__.RAST.CDS.1962 | -
Mannose-1-Phosphate Guanylyltransferase (GDP) | GDP + proton + D-Mannose 1-phosphate -> GDP-alpha-D-mannose(2-) + hydrogenphosphate | cytosol | 2.7.7.22 | Vibrio_campbellii_ATCC_BAA_1116__.RAST.CDS.1963 | -
Alpha-galactosidase (EC 3.2.1.22) | Water + mannotriose (beta-1,4) <-> D-Galactose + Melibiose | cytosol | 3.2.1.22 | Vibrio_campbellii_ATCC_BAA_1116__.RAST.CDS.851 | -